Pathway: RNA degradation - Microlunatus phosphovorus
KEGG pathway mph03018
Organism: Microlunatus phosphovorus (Prokaryotes > Bacteria > Actinomycetota > Microlunatus)
Genes are placed on KEGG's reference pathway by orthology. The organism may not use every step.
Class: Genetic Information Processing > Folding, sorting and degradation

Genes:
ppk (MLP_47700): polyphosphate kinase [K00937; EC 2.7.4.1]
pnp (MLP_15870): polyribonucleotide nucleotidyltransferase [K00962; EC 2.7.7.8]
MLP_53160: CCA-adding enzyme [K00970; EC 2.7.7.19]
eno (MLP_44800): enolase [K01689; EC 4.2.1.11]
rho (MLP_30340): transcription termination factor Rho [K03628]
MLP_46900: putative ATP-dependent DNA helicase [K03654; EC 5.6.2.4]
MLP_03750: heat shock protein 70 [K04043]
groEL (MLP_12130): 60 kDa chaperonin [K04077; EC 5.6.1.7]
groEL (MLP_46780): 60 kDa chaperonin [K04077; EC 5.6.1.7]
MLP_36240: putative ribonuclease [K08300; EC 3.1.26.12]
MLP_16000: ribonuclease J [K12574; EC 3.1.-.-]
MLP_21170: ribonucrease Y [K18682; EC 3.1.-.-]
ppk2 (MLP_05750): polyphosphate kinase 2 [K22468; EC 2.7.4.34]
ppk2 (MLP_50300): polyphosphate kinase 2 [K22468; EC 2.7.4.34]
